Organism: Vaccinium macrocarpon
Source: MapMan bin assignment (PLAZA 5.0)

Genes assigned to this bin (1):
- vmacro06306

MapMan bin: RNA processing > RNA surveillance > exosome complex > associated co-factor activities > SUPERKILLER (SKI) regulation complex > component SKI8/VIP3
Identifier: 16.4.1.2.6.3
Parent bin: RNA processing > RNA surveillance > exosome complex > associated co-factor activities > SUPERKILLER (SKI) regulation complex
